Carbohydrate-active enzymes of one genome, by CAZy family (locus or protein name [GenBank protein]).
Glycoside Hydrolases (GH) in 52 proteins; GlycosylTransferases (GT) in 43 proteins; Polysaccharide Lyases (PL) in 7 proteins; Carbohydrate Esterases (CE) in 4 proteins; Carbohydrate-Binding Modules (CBM) in 10 proteins

GH1 (7): N4221_14145 [UYK00352.1]; N4221_15040 [UYK00519.1]; N4221_00405 [UYK01942.1]; N4221_15535 (AscB) [UYK00609.1]; N4221_15430 [UYK00589.1]; N4221_17085 [UYK00890.1]; N4221_10060 [UYK03739.1]
GH2 (1): N4221_08270 [UYK03406.1]
GH3 (2): N4221_12870 (NagZ) [UYK00115.1]; N4221_02515 [UYK02335.1]
GH4 (2): N4221_01135 [UYK02082.1]; N4221_04445 [UYK02697.1]
GH5+CBM35 (1): N4221_00400 [UYK01941.1]
GH8 (1): N4221_00570 (BcsZ) [UYK01970.1]
GH13 (3): N4221_02090 (TreC) [UYK02258.1]; N4221_00075 [UYK01881.1]; N4221_07395 (AmyA) [UYK03242.1]
GH20 (1): N4221_05480 [UYK02885.1]
GH23 (5): N4221_06175 [UYK03011.1]; N4221_18970 (SltY) [UYK01237.1]; N4221_16470 (MltF) [UYK00776.1]; N4221_03165 (MltC) [UYK02455.1]; N4221_07670 [UYK03292.1]
GH23+CBM50+CBM50 (1): N4221_17330 (MltD) [UYK04075.1]
GH24 (8): N4221_16795 [UYK00836.1]; N4221_11585 [UYJ99868.1]; N4221_12700 [UYK00083.1]; N4221_12175 [UYJ99982.1]; N4221_21720 [UYK01737.1]; N4221_06995 [UYK03167.1]; N4221_07780 [UYK03313.1]; N4221_07245 [UYK03215.1]
GH28 (1): N4221_21160 [UYK01633.1]
GH31 (1): N4221_03610 [UYK02538.1]
GH32 (2): N4221_19165 [UYK01273.1]; N4221_12735 [UYK00090.1]
GH73 (1): N4221_08080 (FlgJ) [UYK03369.1]
GH77 (1): N4221_00945 (MalQ) [UYK02044.1]
GH102 (1): N4221_03880 (MltA) [UYK02587.1]
GH103 (2): N4221_15505 (MltB) [UYK00603.1]; N4221_11785 [UYJ99907.1]
GH104 (1): N4221_12300 [UYK00006.1]
GH108 (1): N4221_14540 [UYK00424.1]
GH171 (1): N4221_02525 [UYK02337.1]
GH186 (1): N4221_13100 [UYK04038.1]
GHnc (1): N4221_12925 (MltG) [UYK00125.1]
GT2 (10): N4221_01225 [UYK02099.1]; N4221_06660 (PgaC) [UYK03102.1]; N4221_13095 (MdoH) [UYK00158.1]; N4221_04985 [UYK02798.1]; N4221_04980 [UYK02797.1]; N4221_17395 [UYK00948.1]; N4221_06070 (ArnC) [UYK02993.1]; N4221_00560 (BcsA) [UYK01969.1]; N4221_18900 [UYK01224.1]; N4221_21900 [UYK01766.1]
GT2+GT4 (1): N4221_18890 [UYK01222.1]
GT4 (4): N4221_05010 [UYK02803.1]; N4221_04995 [UYK02800.1]; N4221_04990 [UYK02799.1]; N4221_19210 [UYK01282.1]
GT5 (1): N4221_00900 (GlgA) [UYK02035.1]
GT9 (4): N4221_19265 (RfaQ) [UYK01292.1]; N4221_21885 (RfaF) [UYK01764.1]; N4221_21890 (RfaC) [UYK01765.1]; N4221_01220 [UYK02098.1]
GT19 (1): N4221_04040 (LpxB) [UYK02619.1]
GT26 (1): N4221_21080 (RffM) [UYK01618.1]
GT28 (1): N4221_18525 (MurG) [UYK01153.1]
GT30 (1): N4221_21895 (WaaA) [UYK04130.1]
GT35 (2): N4221_00905 (GlgP) [UYK02036.1]; N4221_00940 (MalP) [UYK02043.1]
GT41 (1): N4221_04310 [UYK02672.1]
GT51 (4): N4221_18240 (MrcB) [UYK01100.1]; N4221_01035 (MrcA) [UYK02062.1]; N4221_02295 (MtgA) [UYK02297.1]; N4221_16295 (PbpC) [UYK00743.1]
GT56 (1): N4221_21090 [UYK01620.1]
GT60 (1): N4221_08755 [UYK03498.1]
GT83 (1): N4221_06055 (ArnT) [UYK02990.1]
GT84+GH189+GH94 (1): N4221_04455 [UYK02699.1]
GT107 (1): N4221_18895 [UYK01223.1]
GT119 (2): N4221_18530 (FtsW) [UYK01154.1]; N4221_05300 (MrdB) [UYK02856.1]
GT120 (1): N4221_21085 (WzyE) [UYK01619.1]
GT121 (2): N4221_19260 (Waal-pS) [UYK01291.1]; N4221_12750 (Waal-oS) [UYK04034.1]
GTnc (1): N4221_19195 [UYK01279.1]
PL2 (2): N4221_06255 [UYK03026.1]; N4221_00590 [UYK01974.1]
PL17 (1): N4221_19565 [UYK01345.1]
PL22 (1): N4221_06305 (OgL) [UYK03036.1]
PL38 (3): N4221_19535 [UYK01340.1]; N4221_09550 [UYK03650.1]; N4221_19560 [UYK04100.1]
CE4+GH153 (1): N4221_06665 (PgaB) [UYK03103.1]
CE8 (1): N4221_19180 [UYK01276.1]
CE9 (1): N4221_05450 (NagA) [UYK02879.1]
CE11 (1): N4221_18495 (LpxC) [UYK01147.1]
CBM32 (1): N4221_00595 [UYK01975.1]
CBM34+GH13 (1): N4221_04550 (MalZ) [UYK02717.1]
CBM48+GH13 (2): N4221_00890 (GlgX) [UYK02033.1]; N4221_00885 (GlgB) [UYK02032.1]
CBM50 (3): N4221_11880 (MepM) [UYJ99925.1]; N4221_18030 (NlpD) [UYK04085.1]; N4221_06525 (ActS) [UYK03979.1]
CBM50+CBM50 (1): N4221_19980 (AmiB) [UYK04105.1]

Together, these records describe Yersinia enterocolitica MP98.